L-threonine biosynthesis in Leptospira ilyithenensis

Class: Amino-acid biosynthesis. Proteins placed by automatic annotation (unreviewed entries).

Sub-pathway: L-threonine from L-aspartate
Step 1 of 5: aspartate kinase (EC 2.7.2.4). Genes: EHS11_19085 (A0A4R9LNA1)
  L-aspartate + ATP = 4-phospho-L-aspartate + ADP [RHEA:23776]
Step 3 of 5: homoserine dehydrogenase (EC 1.1.1.3). Genes: EHS11_07610 (A0A4R9LPL5)
  L-homoserine + NADP(+) = L-aspartate 4-semialdehyde + NADPH + H(+) [RHEA:15761]
Step 4 of 5: homoserine kinase (EC 2.7.1.39). Genes: thrB (EHS11_12795, A0A4R9LR31)
  L-homoserine + ATP = O-phospho-L-homoserine + ADP + H(+) [RHEA:13985]

Not placed at a step:
Other members. Genes: asd (EHS11_00880, A0A4R9LSV6)
